Acetyl-CoA biosynthesis in Microvirga tunisiensis

Class: Metabolic intermediate biosynthesis. Proteins placed by automatic annotation (unreviewed entries).

Sub-pathway: acetyl-CoA from acetate
Step 1 of 2: acetate kinase (EC 2.7.2.1). Genes: ackA (FS320_21000, A0A5N7MMC4)
  acetate + ATP = acetyl phosphate + ADP [RHEA:11352]
